Organism: Amborella trichopoda
Source: MapMan bin assignment (PLAZA 5.0)

Genes assigned to this bin (2):
- ATR0048G062
- ATR0807G017

MapMan bin: Protein modification > glycosylation > N-linked glycosylation > oligosaccharyl transferase (OST) complex > component OST1
Identifier: 18.1.1.5.1
Parent bin: Protein modification > glycosylation > N-linked glycosylation > oligosaccharyl transferase (OST) complex
